L-threonine biosynthesis in Candidatus Acidiferrum panamense

Class: Amino-acid biosynthesis. Proteins placed by automatic annotation (unreviewed entries).

Sub-pathway: L-threonine from L-aspartate
Step 1 of 5: aspartate kinase (EC 2.7.2.4). Genes: HRJ53_23665 (A0A7V8NUW6)
  L-aspartate + ATP = 4-phospho-L-aspartate + ADP [RHEA:23776]
Step 5 of 5: threonine synthase (EC 4.2.3.1). Genes: HRJ53_06570 (A0A7V8NNL5), thrC (HRJ53_01770, A0A7V8SVC4)
  O-phospho-L-homoserine + H2O = L-threonine + phosphate [RHEA:10840]
